Glycerophospholipid metabolism in Kangiella koreensis DSM 16069

Class: Membrane lipid metabolism. Proteins placed by automatic annotation (unreviewed entries).

Member: glycerol-3-phosphate dehydrogenase [NAD(P)(+)] (EC 1.1.1.94); glycerol-3-phosphate dehydrogenase (NAD(+)) (EC 1.1.1.8). Genes: gpsA (Kkor_2293, C7R8D7)
  sn-glycerol 3-phosphate + NAD(+) = dihydroxyacetone phosphate + NADH + H(+) [RHEA:11092]
  sn-glycerol 3-phosphate + NADP(+) = dihydroxyacetone phosphate + NADPH + H(+) [RHEA:11096]
